GMP biosynthesis in Vagococcus bubulae

Class: Purine metabolism. Proteins placed by automatic annotation (unreviewed entries).

Sub-pathway: GMP from XMP (L-Gln route)
Step 1 of 1: GMP synthase (glutamine-hydrolyzing) (EC 6.3.5.2). Genes: guaA (CBF36_05645, A0A429ZLD7)
  XMP + L-glutamine + ATP + H2O = GMP + L-glutamate + AMP + diphosphate + 2 H(+) [RHEA:11680]
